Organism: Flavobacterium fryxellicola. Proteins placed by automatic annotation (unreviewed entries).

Member: UDP-3-O-(3-hydroxymyristoyl)glucosamine N-acyltransferase (EC 2.3.1.191). Genes: lpxD (FBFR_11465, A0A167W9W3), lpxD (FBFR_04160, A0A167YJ42)
  a UDP-3-O-[(3R)-3-hydroxyacyl]-alpha-D-glucosamine + a (3R)-hydroxyacyl-[ACP] = a UDP-2-N,3-O-bis[(3R)-3-hydroxyacyl]-alpha-D-glucosamine + holo-[ACP] + H(+) [RHEA:53836]

Pathway: LPS lipid A biosynthesis (bacterial outer membrane biogenesis) in Flavobacterium fryxellicola.
